Drug metabolism in Eubacterium siraeum 70 3
Subsystem of AGORA2 Eubacterium siraeum 70 3, a genome-scale metabolic model of Eubacterium siraeum 70 3, version 2.01. It holds 175 reactions and 5 genes.

1. 1-hydroxy S-ibuprofen beta-glucuronidase
   1-hydroxy S-ibuprofen-glucuronide + H2O → 1-hydroxy S-ibuprofen + D-glucuronate + H+  (cytosol)
   Genes: 657319.3.870_56.peg

2. 1-OH-midazolam-glucuronide beta-glucuronidase
   1-OH-midazolam-glucuronide + H2O → 1-OH-midazolam + D-glucuronate  (cytosol)
   Genes: 657319.3.870_56.peg

3. 2-hydroxy-atorvastatin-acyl-glucuronide beta-glucuronidase
   2-hydroxy-atorvastatin-acyl-glucuronide + H2O → 2-hydroxy-atorvastatin-acid / ortho-hydroxy-atorvastatin acid + D-glucuronate + H+  (cytosol)
   Genes: 657319.3.870_56.peg

4. 2-hydroxy-atorvastatin-lactone-glucuronide beta-glucuronidase
   2-hydroxy-atorvastatin-lactone-glucuronide + H2O → 2-hydroxy-atorvastatin-lactone / ortho-hydroxy-atorvastatin lactone + D-glucuronate  (cytosol)
   Genes: 657319.3.870_56.peg

5. 2-hydroxy-S-ibuprofen beta-glucuronidase
   2-hydroxy S-ibuprofen-glucuronide + H2O → 2-hydroxy-S-ibuprofen + D-glucuronate + H+  (cytosol)
   Genes: 657319.3.870_56.peg

6. 2-Hydroxy Carbamazepine Glucuronide beta-glucuronidase
   2-Hydroxy Carbamazepine Glucuronide + H2O → 2-Hydroxycarbamazepine + D-glucuronate  (cytosol)
   Genes: 657319.3.870_56.peg

7. 2-Hydroxymetronidazole Glucuronide beta-glucuronidase
   2-Hydroxymetronidazole Glucuronide + H2O → 2-Hydroxymetronidazole + D-glucuronate  (cytosol)
   Genes: 657319.3.870_56.peg

8. 3-hydroxy S-ibuprofen beta-glucuronidase
   3-hydroxy S-ibuprofen-glucuronide + H2O → 3-hydroxy S-ibuprofen + D-glucuronate + H+  (cytosol)
   Genes: 657319.3.870_56.peg

9. 3-Hydroxy Carbamazepine Glucuronide beta-glucuronidase
   3-Hydroxy Carbamazepine Glucuronide + H2O → 3-Hydroxycarbamazepine + D-glucuronate  (cytosol)
   Genes: 657319.3.870_56.peg

10. 3-Hydroxydesloratadine Glucuronide beta-glucuronidase
   3-Hydroxydesloratadine Glucuronide + H2O → 3-Hydroxydesloratadine + D-glucuronate  (cytosol)
   Genes: 657319.3.870_56.peg

11. 3-Hydroxy N-Desethylamiodarone Glucuronide (3-Hydroxy_MDEA_Glc) (M15) beta-glucuronidase
   3-Hydroxy N-Desethylamiodarone Glucuronide (3-Hydroxy_MDEA_Glc) (M15) + H2O → 3-Hydroxy N-Desethylamiodarone (3-Hydroxy_MDEA) (M8) + D-glucuronate  (cytosol)
   Genes: 657319.3.870_56.peg

12. 3-Hydroxymorphinan O-Glucuronide beta-glucuronidase
   3-Hydroxymorphinan O-Glucuronide + H2O → 3-Hydroxymorphinan + D-glucuronate  (cytosol)
   Genes: 657319.3.870_56.peg

13. 4-Dehydroxytempol 1-O-Glucuronide beta-glucuronidase
   4-Dehydroxytempol 1-O-Glucuronide + H2O → 4-Dehydroxytempol + D-glucuronate + H+  (cytosol)
   Genes: 657319.3.870_56.peg

14. 4-OH-midazolam-glucuronide beta-glucuronidase
   4-OH-midazolam-glucuronide + H2O → 4-OH-midazolam + D-glucuronate  (cytosol)
   Genes: 657319.3.870_56.peg

15. 4-Hydroxydiclofenac Glucuronide beta-glucuronidase
   4-Hydroxydiclofenac Glucuronide + H2O → 4-Hydroxydiclofenac + D-glucuronate + H+  (cytosol)
   Genes: 657319.3.870_56.peg

16. 4-Hydroxybenzyl Ketoprofen Glucuronide beta-glucuronidase
   4-Hydroxybenzyl Ketoprofen Glucuronide + H2O → 4-Hydroxybenzyl Ketoprofen + D-glucuronate + H+  (cytosol)
   Genes: 657319.3.870_56.peg

17. 4-Hydroxy Levamisole Glucuronide beta-glucuronidase
   4-Hydroxy Levamisole Glucuronide + H2O → 4-Hydroxy Levamisole (M1) + D-glucuronate  (cytosol)
   Genes: 657319.3.870_56.peg

18. 4-Hydroxymethamphetamine Glucuronide beta-glucuronidase
   4-Hydroxymethamphetamine Glucuronide + H2O → 4-Hydroxymethamphetamine + D-glucuronate + H+  (cytosol)
   Genes: 657319.3.870_56.peg

19. 4-Hydroxypropranolol Glucuronide beta-glucuronidase
   4-Hydroxypropranolol Glucuronide + H2O → 4-Hydroxypropanolol + D-glucuronate  (cytosol)
   Genes: 657319.3.870_56.peg

20. 4-Hydroxy Triazolam Glucuronide beta-glucuronidase
   4-Hydroxy Triazolam Glucuronide + H2O → 4-Hydroxytriazolam + D-glucuronate  (cytosol)
   Genes: 657319.3.870_56.peg

21. 4-Hydroxyvoriconazole Glucuronide beta-glucuronidase
   4-Hydroxyvoriconazole Glucuronide + H2O → 4-Hydroxyvoriconazole + D-glucuronate + H+  (cytosol)
   Genes: 657319.3.870_56.peg

22. Dihydrouracil Dehydrogenase (NADP) (5,6-dihydro-fluorouracil)
   5,6-Dihydro-5-fluorouracil + NADP+ ⇌ 5-Fluorouracil + H+ + NADPH  (cytosol)
   Genes: 657319.3.386_36.peg

23. 5-hydroxy-fluvastatin-glucuronide beta-glucuronidase
   5-hydroxy-fluvastatin-glucuronide + H2O → 5-hydroxy-fluvastatin + D-glucuronate  (cytosol)
   Genes: 657319.3.870_56.peg

24. 5-Hydroxy-Sulfapyridine-O-Glucuronide beta-glucuronidase
   5-Hydroxy-Sulfapyridine-O-Glucuronide + H2O → 5-Hydroxy-Sulfapyridine + D-glucuronate + H+  (cytosol)
   Genes: 657319.3.870_56.peg

25. 6-beta-OH-gliclazide-glucuronide beta-glucuronidase
   6-beta-OH-gliclazide-glucuronide + H2O → 6-beta-OH-gliclazide + D-glucuronate  (cytosol)
   Genes: 657319.3.870_56.peg

26. 6-hydroxy-fluvastatin-glucuronide beta-glucuronidase
   6-hydroxy-fluvastatin-glucuronide + H2O → 6-hydroxy-fluvastatin + D-glucuronate  (cytosol)
   Genes: 657319.3.870_56.peg

27. 7-beta-OH-gliclazide beta-glucuronidase
   7-beta-OH-gliclazide-glucuronide + H2O → 7-beta-OH-gliclazide + D-glucuronate  (cytosol)
   Genes: 657319.3.870_56.peg

28. 7-hydroxy-Efavirenz Glucuronide beta-glucuronidase
   7-hydroxy-Efavirenz Glucuronide + H2O → 7-hydroxy-Efavirenz + D-glucuronate + H+  (cytosol)
   Genes: 657319.3.870_56.peg

29. 8 14-Dihydroxyefavirenz Glucuronide beta-glucuronidase
   8,14-Dihydroxyefavirenz Glucuronide + H2O → 8,14-Dihydroxyefavirenz + D-glucuronate + H+  (cytosol)
   Genes: 657319.3.870_56.peg

30. 8-hydroxy-Efavirenz Glucuronide beta-glucuronidase
   8-hydroxy-Efavirenz Glucuronide + H2O → 8-hydroxy-Efavirenz + D-glucuronate + H+  (cytosol)
   Genes: 657319.3.870_56.peg

31. Acetaminophen glucuronide beta-glucuronidase
   Acetaminophen glucuronide + H2O → acetaminophen/ paracetamol + D-glucuronate  (cytosol)
   Genes: 657319.3.870_56.peg

32. Acetaminophen Glucuronide beta-glucuronidase
   Acetaminophen Glucuronide + H2O → acetaminophen/ paracetamol + D-glucuronate  (cytosol)
   Genes: 657319.3.870_56.peg

33. Acetyl 4-Aminobenzoylglycine Glucuronide beta-glucuronidase
   Acetyl 4-Aminobenzoylglycine Glucuronide + H2O → Acetyl 4-Aminobenzoylglycine + D-glucuronate  (cytosol)
   Genes: 657319.3.870_56.peg

34. 4-Hydroxyalprazolam Glucuronide beta-glucuronidase
   4-Hydroxyalprazolam Glucuronide + H2O → 4-Hydroxyalprazolam + D-glucuronate  (cytosol)
   Genes: 657319.3.870_56.peg

35. Alpha-Hydroxyalprazolam Glucuronide beta-glucuronidase
   Alpha-Hydroxyalprazolam Glucuronide + H2O → Alpha-Hydroxyalprazolam + D-glucuronate  (cytosol)
   Genes: 657319.3.870_56.peg

36. Desmethylalfentanil Glucuronide (AM14 Glucuronide) beta-glucuronidase
   Desmethylalfentanil Glucuronide (AM14 Glucuronide) + H2O → Desmethylalfentanil (AM14) + D-glucuronate + H+  (cytosol)
   Genes: 657319.3.870_56.peg

37. AM1c-glucuronide (cyclosporine) beta-glucuronidase
   AM1c-glucuronide (cyclosporine) + H2O → AM1c (cyclosporine) + D-glucuronate  (cytosol)
   Genes: 657319.3.870_56.peg

38. N-(4-Hydroxyphenyl)Propanamide Glucuronide (AM5 Glucuronide) beta-glucuronidase
   N-(4-Hydroxyphenyl)Propanamide Glucuronide (AM5 Glucuronide) + H2O → N-(4-Hydroxyphenyl)Propanamide (AM5) + D-glucuronate + H+  (cytosol)
   Genes: 657319.3.870_56.peg

39. Desmethylnoralfentanil Glucuronide (AM6 Glucuronide) beta-glucuronidase
   Desmethylnoralfentanil Glucuronide (AM6 Glucuronide) + H2O → Desmethylnoralfentanil (AM6) + D-glucuronate + H+  (cytosol)
   Genes: 657319.3.870_56.peg

40. Carboxylamiodarone Glucuronide (M19) beta-glucuronidase
   Carboxylamiodarone Glucuronide (M19) + H2O → Carboxylamiodarone (M12) + D-glucuronate + H+  (cytosol)
   Genes: 657319.3.870_56.peg

41. Amiodarone Glucuronide (M16) beta-glucuronidase
   Amiodarone Glucuronide (M16) + H2O → Amiodarone + D-glucuronate + H+  (cytosol)
   Genes: 657319.3.870_56.peg

42. Amantadine M6 Glucuronide beta-glucuronidase
   Amantadine M6 Glucuronide + H2O → Oxidation Product Of M3 M6 + D-glucuronate  (cytosol)
   Genes: 657319.3.870_56.peg

43. 4-Aminobenzoylglycine Glucuronide beta-glucuronidase
   4-Aminobenzoylglycine Glucuronide + H2O → 4-Aminobenzoylglycine + D-glucuronate  (cytosol)
   Genes: 657319.3.870_56.peg

44. atorvastatin-acyl-glucuronide / G2 beta-glucuronidase
   atorvastatin-acyl-glucuronide / G2 → atorvastatin-lactone + D-glucuronate  (cytosol)
   Genes: 657319.3.870_56.peg

45. atorvastatin-ether-glucuronide -G1 beta-glucuronidase
   atorvastatin-ether-glucuronide -G1 + 2 H2O → atorvastatin-acid + 2 D-glucuronate  (cytosol)
   Genes: 657319.3.870_56.peg

46. atorvastatin-lactone-ether-glucuronide / G3 beta-glucuronidase
   atorvastatin-lactone-ether-glucuronide / G3 + H2O → atorvastatin-lactone + D-glucuronate  (cytosol)
   Genes: 657319.3.870_56.peg

47. Bis-(P-Hydroxy-Phenyl)-Pyridyl-2-Methane Glucuronide beta-glucuronidase
   Bis-(P-Hydroxy-Phenyl)-Pyridyl-2-Methane Glucuronide + H2O → (Bis-(P-Hydroxyphenyl)-Pyridyl-2-Methane + D-glucuronate + H+  (cytosol)
   Genes: 657319.3.870_56.peg

48. BILR M10 beta-glucuronidase
   BILR M10 + H2O → BILR 355 + D-glucuronate + H+  (cytosol)
   Genes: 657319.3.870_56.peg

49. BILR M12 beta-glucuronidase
   BILR M12 + H2O → BILR M7 + D-glucuronate + H+  (cytosol)
   Genes: 657319.3.870_56.peg

50. BILR M15 beta-glucuronidase
   BILR M15 + H2O → BILR M14 + D-glucuronate + H+  (cytosol)
   Genes: 657319.3.870_56.peg

51. BILR M16 beta-glucuronidase
   BILR M16 + H2O → BILR 355 + D-glucuronate + H+  (cytosol)
   Genes: 657319.3.870_56.peg

52. Bosentan Glucuronide beta-glucuronidase
   Bosentan Glucuronide + H2O → Bosentan + D-glucuronate + H+  (cytosol)
   Genes: 657319.3.870_56.peg

53. Benzoic Acid Glucuronide beta-glucuronidase
   Benzoic Acid Glucuronide + H2O → benzoate + D-glucuronate + H+  (cytosol)
   Genes: 657319.3.870_56.peg

54. S-carboxy ibuprofen beta-glucuronidase
   S-carboxy ibuprofen glucuronide + H2O → S-carboxy ibuprofen + D-glucuronate + H+  (cytosol)
   Genes: 657319.3.870_56.peg

55. Carbamazepine Glucuronide beta-glucuronidase
   Carbamazepine Glucuronide + H2O → Carbamazepine + D-glucuronate  (cytosol)
   Genes: 657319.3.870_56.peg

56. CD6168 Glucuronide beta-glucuronidase
   CD6168 Glucuronide + H2O → CD6168 + D-glucuronate + 2 H+  (cytosol)
   Genes: 657319.3.870_56.peg

57. Chloramphenicol 3-Glucuronide beta-glucuronidase
   Chloramphenicol 3-Glucuronide + H2O → Chloramphenicol + D-glucuronate  (cytosol)
   Genes: 657319.3.870_56.peg

58. Chloramphenicol Microbiota nitroreduction
   Chloramphenicol + H+ + NADPH ⇌ H2O + NADP+ + Nitrosochloramphenicol  (cytosol)
   Genes: 657319.3.1388.peg

59. Carboxycelecoxib Glucuronide beta-glucuronidase
   Carboxycelecoxib Glucuronide + H2O → Carboxycelecoxib + D-glucuronate + H+  (cytosol)
   Genes: 657319.3.870_56.peg

60. Celecoxib Glucuronide beta-glucuronidase
   Celecoxib Glucuronide + H2O → Celecoxib + D-glucuronate  (cytosol)
   Genes: 657319.3.870_56.peg

61. Clopidogrel Acyl-Beta-D-Glucuronide beta-glucuronidase
   Clopidogrel Acyl-Beta-D-Glucuronide + H2O → Clopidogrel Carboxylic Acid + D-glucuronate  (cytosol)
   Genes: 657319.3.870_56.peg

62. cerivastatin-M1-glucuronide beta-glucuronidase
   cerivastatin-M1-glucuronide + H2O → cerivastatin-M1 + D-glucuronate  (cytosol)
   Genes: 657319.3.870_56.peg

63. cerivastatin-M23-glucuronide beta-glucuronidase
   cerivastatin-M23-glucuronide + H2O → cerivastatin-M23 + D-glucuronate  (cytosol)
   Genes: 657319.3.870_56.peg

64. Clonazepam Microbiota nitroreduction
   Clonazepam + 3 H+ + 3 NADPH ⇌ 7-Aminoclonazepam + 2 H2O + 3 NADP+  (cytosol)
   Genes: 657319.3.1388.peg

65. Deaminated Amiodarone Glucuronide (M14) beta-glucuronidase
   Deaminated Amiodarone Glucuronide (M14) + H2O → Deaminated Amiodarone (M5) + D-glucuronate  (cytosol)
   Genes: 657319.3.870_56.peg

66. Diclofenac Acyl Glucuronide beta-glucuronidase
   Diclofenac Acyl Glucuronide + H2O → Diclofenac + D-glucuronate + H+  (cytosol)
   Genes: 657319.3.870_56.peg

67. Di-N-Desethylamiodarone Glucuronide Conjugate (DDEA_Glc) beta-glucuronidase
   Di-N-Desethylamiodarone Glucuronide Conjugate (DDEA_Glc) + H2O → Di-N-Desethylamiodarone (DDEA) + D-glucuronate  (cytosol)
   Genes: 657319.3.870_56.peg

68. Desmethylastemozole Glucuronide beta-glucuronidase
   Desmethylastemozole Glucuronide + H2O → Desmethylastemizole + D-glucuronate  (cytosol)
   Genes: 657319.3.870_56.peg

69. Digoxin 16-Glucuronide beta-glucuronidase
   Digoxin 16-Glucuronide + H2O → Digoxin + D-glucuronate + H+  (cytosol)
   Genes: 657319.3.870_56.peg

70. Deleobuvir Glucuronide beta-glucuronidase
   Deleobuvir Glucuronide + H2O → Deleobuvir + D-glucuronate + 2 H+  (cytosol)
   Genes: 657319.3.870_56.peg

71. Donepezil Metabolite M11 beta-glucuronidase
   Donepezil Metabolite M11 + H2O → 6-O-Desmethyldonepezil + D-glucuronate  (cytosol)
   Genes: 657319.3.870_56.peg

72. Donepezil Metabolite M12 beta-glucuronidase
   Donepezil Metabolite M12 + H2O → 5-O-Desmethyl Donepezil + D-glucuronate  (cytosol)
   Genes: 657319.3.870_56.peg

73. Donepezil Metabolite M13 beta-glucuronidase
   Donepezil Metabolite M13 + H2O → Donepezil Metabolite M9 + D-glucuronate  (cytosol)
   Genes: 657319.3.870_56.peg

74. Donepezil Metabolite M14 beta-glucuronidase
   Donepezil Metabolite M14 + H2O → Donepezil Metabolite M9 + D-glucuronate  (cytosol)
   Genes: 657319.3.870_56.peg

75. Etravarine Dihydroxylated Glucuronide beta-glucuronidase
   Etravarine Dihydroxylated Glucuronide + H2O → Etravarine Dihydroxylated (M4, M5, M6) + D-glucuronate + H+  (cytosol)
   Genes: 657319.3.870_56.peg

76. Dihydroxyvoriconazole Glucuronide beta-glucuronidase
   Dihydroxyvoriconazole Glucuronide + H2O → Dihydroxyvoriconazole + D-glucuronate + H+  (cytosol)
   Genes: 657319.3.870_56.peg

77. Dextrorphan O-Glucuronide beta-glucuronidase
   Dextrorphan O-Glucuronide + H2O → Dextrorphan + D-glucuronate + H+  (cytosol)
   Genes: 657319.3.870_56.peg

78. Efavirenz Glucuronide beta-glucuronidase
   Efavirenz Glucuronide + H2O → Efavirenz + D-glucuronate + H+  (cytosol)
   Genes: 657319.3.870_56.peg

79. Eltrombopag Glucuronide (M2) beta-glucuronidase
   Eltrombopag Glucuronide (M2) + H2O → Eltrombopag + D-glucuronate + H+  (cytosol)
   Genes: 657319.3.870_56.peg

80. Eltrombopag M4 (Glucuronide Conjugate) beta-glucuronidase
   Eltrombopag M4 (Glucuronide Conjugate) + H2O → D-glucuronate + H+ + Sb_Y (Intermediate Of M4)  (cytosol)
   Genes: 657319.3.870_56.peg

81. Estradiol-17-glucuronide beta-glucuronidase
   17beta-estradiol 3-glucosiduronic acid + H2O → Estradiol c + D-glucuronate + H+  (cytosol)
   Genes: 657319.3.870_56.peg

82. Estriol-16-glucuronide beta-glucuronidase
   16-Glucuronide-estriol + H2O → Estriol c + D-glucuronate + H+  (cytosol)
   Genes: 657319.3.870_56.peg

83. Estrone-3-glucuronide beta-glucuronidase
   estrone 3-glucosiduronic acid + H2O → Estrone cytosol + D-glucuronate + H+  (cytosol)
   Genes: 657319.3.870_56.peg

84. Ezetimibe Glucuronide beta-glucuronidase
   Ezetimibe Glucuronide + H2O → Ezetimibe + D-glucuronate  (cytosol)
   Genes: 657319.3.870_56.peg

85. fluvstatin-glucuronide beta-glucuronidase
   fluvstatin-glucuronide + H2O → fluvastatin + D-glucuronate  (cytosol)
   Genes: 657319.3.870_56.peg

86. des-isopropyl-dihydro-fluvastatin-tetranor-glucuronide beta-glucuronidase
   des-isopropyl-dihydro-fluvastatin-tetranor-glucuronide + H2O → des-isopropyl-dihydro-fluvastatin-tetranor + D-glucuronate  (cytosol)
   Genes: 657319.3.870_56.peg

87. B-Galactosidase (Lactulose), Extracellular
   H2O + Lactulose → D-Fructose + D-Galactose  (extracellular space)
   Genes: 657319.3.1652_9.peg or 657319.3.936_8.peg

88. Galantamine Glucuronide beta-glucuronidase
   Galantamine Glucuronide + H2O → D-glucuronate + Galantamine  (cytosol)
   Genes: 657319.3.870_56.peg

89. Gemfibrozil 1-O-Beta-Glucuronide beta-glucuronidase
   Gemfibrozil 1-O-Beta-Glucuronide + H2O → D-glucuronate + Gemfibrozil + H+  (cytosol)
   Genes: 657319.3.870_56.peg

90. M3 Glucuronide beta-glucuronidase
   M3 Glucuronide + H2O → D-glucuronate + Gemfibrozil M3 (Benzoic Acid Metabolite) + H+  (cytosol)
   Genes: 657319.3.870_56.peg

91. M2 Glucuronide beta-glucuronidase
   M2 Glucuronide + H2O → D-glucuronate + Gemfibrozil M2 (Benzyl Alcohol Metabolite) + H+  (cytosol)
   Genes: 657319.3.870_56.peg

92. M1 Glucuronide beta-glucuronidase
   M1 Glucuronide + H2O → D-glucuronate + Gemfibrozil M1 (4-Ring Hydroxylated Metabolite) + H+  (cytosol)
   Genes: 657319.3.870_56.peg

93. glucuronide-thiomethyl-acetaminophen conjugate beta-glucuronidase
   glucuronide-thiomethyl-acetaminophen conjugate + H2O → D-glucuronate + thiomethyl-conjugate-acetaminophen  (cytosol)
   Genes: 657319.3.870_56.peg

94. Hesperetin 3 7-Diglucuronide beta-glucuronidase
   H2O + Hesperetin 3,7-Diglucuronide → D-glucuronate + Hesperetin 7-O-Glucuronide (Aglycone Of Hesperidin)  (cytosol)
   Genes: 657319.3.870_56.peg

95. Hesperetin 7-O-Glucuronide (Aglycone Of Hesperidin) beta-glucuronidase
   H2O + Hesperetin 7-O-Glucuronide (Aglycone Of Hesperidin) → D-glucuronate + Hesperetin  (cytosol)
   Genes: 657319.3.870_56.peg

96. Hesperetin 3 7-Diglucuronide beta-glucuronidase
   H2O + Hesperetin 3,7-Diglucuronide → D-glucuronate + Hesperetin 3-O-Glucuronide (Aglycone Of Hesperidin)  (cytosol)
   Genes: 657319.3.870_56.peg

97. Hesperetin 3-O-Glucuronide (Aglycone Of Hesperidin) beta-glucuronidase
   H2O + Hesperetin 3-O-Glucuronide (Aglycone Of Hesperidin) → D-glucuronate + Hesperetin  (cytosol)
   Genes: 657319.3.870_56.peg

98. Hesperetin 3-O-Glucuronide 7-Sulfate beta-glucuronidase
   H2O + Hesperetin 3-O-Glucuronide 7-Sulfate → D-glucuronate + H+ + Hesperetin 7-O-Sulfate  (cytosol)
   Genes: 657319.3.870_56.peg

99. Hesperetin 7-O-Glucuronide 3-Sulfate beta-glucuronidase
   H2O + Hesperetin 7-O-Glucuronide 3-Sulfate → D-glucuronate + H+ + Hesperetin 3-O-Sulfate  (cytosol)
   Genes: 657319.3.870_56.peg

100. ibuprofen acyl glucuronide beta-glucuronidase
   H2O + ibuprofen acyl glucuronide → D-glucuronate + H+ + ibuprofen-S  (cytosol)
   Genes: 657319.3.870_56.peg

101. Indomethacin Glucuronide beta-glucuronidase
   H2O + Indomethacin Glucuronide → D-glucuronate + H+ + Indomethacin  (cytosol)
   Genes: 657319.3.870_56.peg

102. Indanyl Glucuronide M1 beta-glucuronidase
   H2O + Indanyl Glucuronide M1 → D-glucuronate + H+ + Indinavir  (cytosol)
   Genes: 657319.3.870_56.peg

103. Isosorbide 5-Mononitrate 2-Beta-D-Glucuronide beta-glucuronidase
   H2O + Isosorbide 5-Mononitrate 2-Beta-D-Glucuronide → D-glucuronate + Isosorbide 5-Mononitrate  (cytosol)
   Genes: 657319.3.870_56.peg

104. Ketoprofen Glucuronide beta-glucuronidase
   H2O + Ketoprofen Glucuronide → D-glucuronate + H+ + Ketoprofen (2-(3-Benzoylphenyl)Propionic Acid)  (cytosol)
   Genes: 657319.3.870_56.peg

105. Losartan-N1-glucuronide beta-glucuronidase
   H2O + Losartan-N1-glucuronide → D-glucuronate + H+ + Losartan  (cytosol)
   Genes: 657319.3.870_56.peg

106. Losartan-M4 (glucuronide derivative) beta-glucuronidase
   H2O + Losartan-M4 (glucuronide derivative) → D-glucuronate + H+ + Losartan-E3174/ losartan-M6  (cytosol)
   Genes: 657319.3.870_56.peg

107. Losartan-N2-glucuronide / Losartan-M7 beta-glucuronidase
   H2O + Losartan-N2-glucuronide / Losartan-M7 → D-glucuronate + H+ + Losartan  (cytosol)
   Genes: 657319.3.870_56.peg

108. Midazolam-glucuronide beta-glucuronidase
   H2O + Midazolam-Glucuronide → D-glucuronate + H+ + Midazolam  (cytosol)
   Genes: 657319.3.870_56.peg

109. Midazolam Glucuronide beta-glucuronidase
   H2O + Midazolam Glucuronide → D-glucuronate + Midazolam  (cytosol)
   Genes: 657319.3.870_56.peg

110. Misonidazole Glucuronide beta-glucuronidase
   H2O + Misonidazole Glucuronide → D-glucuronate + Misonidazole  (cytosol)
   Genes: 657319.3.870_56.peg

111. Morphine 3-Glucuronide beta-glucuronidase
   H2O + Morphine 3-Glucuronide → D-glucuronate + H+ + Morphine  (cytosol)
   Genes: 657319.3.870_56.peg

112. Morphine 6-Glucuronide beta-glucuronidase
   H2O + Morphine 6-Glucuronide → D-glucuronate + H+ + Morphine  (cytosol)
   Genes: 657319.3.870_56.peg

113. Metronidazole Beta-D-Glucuronide beta-glucuronidase
   H2O + Metronidazole Beta-D-Glucuronide → D-glucuronate + Metronidazole  (cytosol)
   Genes: 657319.3.870_56.peg

114. Nisoldipine (M5) Glucuronide beta-glucuronidase
   H2O + Nisoldipine (M5) Glucuronide → D-glucuronate + H+ + Nisoldipine (M5)  (cytosol)
   Genes: 657319.3.870_56.peg

115. Norverapamil Glucuronide beta-glucuronidase
   H2O + H+ + Norverapamil Glucuronide → D-glucuronate + Norverapamil  (cytosol)
   Genes: 657319.3.870_56.peg

116. Nitrazepam Microbiota nitroreduction
   3 H+ + 3 NADPH + Nitrazepam, Benzalin, Neozepam ⇌ 7-Amino Nitrozepam + 2 H2O + 3 NADP+  (cytosol)
   Genes: 657319.3.1388.peg

117. N-Hydroxylated Phenacetin Glucuronide beta-glucuronidase
   N-Hydroxylated Phenacetin Glucuronide + H2O → N-Hydroxylated Phenacetin + D-glucuronate  (cytosol)
   Genes: 657319.3.870_56.peg

118. O-Desmethylepigalantamine Glucuronide beta-glucuronidase
   H2O + O-Desmethylepigalantamine Glucuronide → D-glucuronate + O-Desmethylepigalantamine  (cytosol)
   Genes: 657319.3.870_56.peg

119. O-Desmethylgalantamine Glucuronide beta-glucuronidase
   H2O + O-Desmethylgalantamine Glucuronide → D-glucuronate + O-Desmethylgalantamine  (cytosol)
   Genes: 657319.3.870_56.peg

120. Etravarine Monohydroxylated Glucuronide (M7) beta-glucuronidase
   H2O + Etravarine Monohydroxylated Glucuronide (M7) → D-glucuronate + H+ + Etravarine Monohydroxylated (M1, M2, M3)  (cytosol)
   Genes: 657319.3.870_56.peg

121. Phenobarbital O-Glucuronide beta-glucuronidase
   H2O + Phenobarbital O-Glucuronide → D-glucuronate + P-Hydroxyphenobarbital  (cytosol)
   Genes: 657319.3.870_56.peg

122. 3-(3-Hydroxyphenyl)Propionate Glucuronide beta-glucuronidase
   H2O + 3-(3-Hydroxyphenyl)Propionate Glucuronide → D-glucuronate + p-hydroxyphenylpropionic acid  (cytosol)
   Genes: 657319.3.870_56.peg

123. Phenacetin Glucuronide beta-glucuronidase
   H2O + Phenacetin Glucuronide → N-Hydroxylated Phenacetin + D-glucuronate  (cytosol)
   Genes: 657319.3.870_56.peg

124. Probenecid Acyl Beta-D-Glucuronide beta-glucuronidase
   H2O + Probenecid Acyl Beta-D-Glucuronide → D-glucuronate + H+ + Probenecid  (cytosol)
   Genes: 657319.3.870_56.peg

125. Prontosil Glucuronide beta-glucuronidase
   H2O + Prontosil Glucuronide → D-glucuronate + Prontosil  (cytosol)
   Genes: 657319.3.870_56.peg

126. Propranolol Glucuronide beta-glucuronidase
   H2O + Propranolol Glucuronide → D-glucuronate + Propranolol  (cytosol)
   Genes: 657319.3.870_56.peg

127. Paroxetine Mii Glucuronide beta-glucuronidase
   H2O + Paroxetine Mii Glucuronide → D-glucuronate + H+ + Paroxetine Mii  (cytosol)
   Genes: 657319.3.870_56.peg

128. Paroxetine Mi Glucuronide beta-glucuronidase
   H2O + Paroxetine Mi Glucuronide → D-glucuronate + H+ + Paroxetine Mi  (cytosol)
   Genes: 657319.3.870_56.peg

129. pitavastatin-glucuronide beta-glucuronidase
   2 H2O + pitavastatin-glucuronide → 2 D-glucuronate + 2 H+ + pitavastatin  (cytosol)
   Genes: 657319.3.870_56.peg

130. pravastatin glucuronide beta-glucuronidase
   H2O + pravastatin glucuronide → D-glucuronate + pravastatin  (cytosol)
   Genes: 657319.3.870_56.peg

131. Lactam N-Glucuronide Of R406 beta-glucuronidase
   H2O + Lactam N-Glucuronide Of R406 → D-glucuronate + H+ + R406  (cytosol)
   Genes: 657319.3.870_56.peg

132. Glucuronide R529 beta-glucuronidase
   H2O + Glucuronide R529 → D-glucuronate + H+ + R529  (cytosol)
   Genes: 657319.3.870_56.peg

133. Regorafenib-glucuronide beta-glucuronidase
   H2O + regorafenib-N-ß-glucuronide → D-glucuronate + H+ + Regorafenib  (cytosol)
   Genes: 657319.3.870_56.peg

134. Repaglinide Acyl-Beta-D-Glucuronide beta-glucuronidase
   H2O + Repaglinide Acyl-Beta-D-Glucuronide → D-glucuronate + H+ + Repaglinide  (cytosol)
   Genes: 657319.3.870_56.peg

135. SKF 104557 Carbamyl Glucuronide beta-glucuronidase
   H2O + SKF 104557 Carbamyl Glucuronide → CO2 + D-glucuronate + H+ + SKF 104557 (N-Despropyl Ropinirole)  (cytosol)
   Genes: 657319.3.870_56.peg

136. SKF 96990 Glucuronide beta-glucuronidase
   H2O + SKF 96990 Glucuronide → D-glucuronate + SKF 96990  (cytosol)
   Genes: 657319.3.870_56.peg

137. SKF 89124 Glucuronide beta-glucuronidase
   H2O + SKF 89124 Glucuronide → D-glucuronate + Hydroxy Ropinirole  (cytosol)
   Genes: 657319.3.870_56.peg

138. rosuvastatin-glucuronide beta-glucuronidase
   2 H2O + rosuvastatin-glucuronide → 2 D-glucuronate + 2 H+ + rosuvastatin  (cytosol)
   Genes: 657319.3.870_56.peg

139. R-6-Hydroxywarfarin Glucuronate beta-glucuronidase
   R-6-Hydroxywarfarin Glucuronate + H2O → R-6-Hydroxywarfarin + D-glucuronate + 2 H+  (cytosol)
   Genes: 657319.3.870_56.peg

140. R-7-Hydroxy Warfarin Glucuronate beta-glucuronidase
   R-7-Hydroxy Warfarin Glucuronate + H2O → R-7-Hydroxywarfarin + D-glucuronate + 2 H+  (cytosol)
   Genes: 657319.3.870_56.peg

141. R-8-Hydroxywarfarin Glucuronate beta-glucuronidase
   R-8-Hydroxywarfarin Glucuronate + H2O → R-8-Hydroxywarfarin + D-glucuronate + 2 H+  (cytosol)
   Genes: 657319.3.870_56.peg

142. SCH 488128 beta-glucuronidase
   H2O + SCH 488128 → Ezetimibe + D-glucuronate  (cytosol)
   Genes: 657319.3.870_56.peg

143. SCH 57871 Glucuronide beta-glucuronidase
   H2O + SCH 57871 Glucuronide → D-glucuronate + SCH 57871  (cytosol)
   Genes: 657319.3.870_56.peg

144. Nw 1689 Acyl Glucuronide beta-glucuronidase
   H2O + Nw 1689 Acyl Glucuronide → D-glucuronate + H+ + Nw 1689 (N-Dealkylated Safinamide)  (cytosol)
   Genes: 657319.3.870_56.peg

145. Sulfathiazole Glucuronide beta-glucuronidase
   H2O + Sulfathiazole Glucuronide → D-glucuronate + Sulfathiazole  (cytosol)
   Genes: 657319.3.870_56.peg

146. simvastatin-acyl-glucuronide beta-glucuronidase
   H2O + simvastatin-acyl-glucuronide → D-glucuronate + H+ + simvastatin dihydroxy acid form  (cytosol)
   Genes: 657319.3.870_56.peg

147. 2-Sulfamoylacetylphenol Glucuronide beta-glucuronidase
   H2O + 2-Sulfamoylacetylphenol Glucuronide → D-glucuronate + H+ + 2-Sulfamoylacetylphenol  (cytosol)
   Genes: 657319.3.870_56.peg

148. SN38 glucuronide beta-glucuronidase
   H2O + SN38 glucuronide → D-glucuronate + H+ + SN-38  (cytosol)
   Genes: 657319.3.870_56.peg

149. Sulfinpyrazone Glucuronide beta-glucuronidase
   H2O + Sulfinpyrazone Glucuronide → D-glucuronate + Sulfinpyrazone  (cytosol)
   Genes: 657319.3.870_56.peg

150. Sulfinpyrazone Sulfone Glucuronide beta-glucuronidase
   H2O + Sulfinpyrazone Sulfone Glucuronide → D-glucuronate + Sulfinpyrazone Sulfone  (cytosol)
   Genes: 657319.3.870_56.peg

151. Sitagliptin M3 (Ether Glucuronide Conjugate Of A Hydroxylated Derivative) beta-glucuronidase
   H2O + Sitagliptin M3 (Ether Glucuronide Conjugate Of A Hydroxylated Derivative) → D-glucuronate + Sitagliptin  (cytosol)
   Genes: 657319.3.870_56.peg

152. Sitagliptin M4 (N-Carbomyl Glucuronide Conjugate) beta-glucuronidase
   H2O + H+ + Sitagliptin M4 (N-Carbomyl Glucuronide Conjugate) → CO2 + D-glucuronate + Sitagliptin  (cytosol)
   Genes: 657319.3.870_56.peg

153. S-4-Hydroxywarfarin Glucuronate beta-glucuronidase
   S-4-Hydroxywarfarin Glucuronate + H2O → S-4-Hydroxywarfarin + D-glucuronate + 2 H+  (cytosol)
   Genes: 657319.3.870_56.peg

154. S-6-Hydroxywarfarin Glucuronate beta-glucuronidase
   S-6-Hydroxywarfarin Glucuronate + H2O → S-6-Hydroxywarfarin + D-glucuronate + 2 H+  (cytosol)
   Genes: 657319.3.870_56.peg

155. N-(2-Methyl-3-Chlorophenyl)-Anthranilic Acid beta-glucuronidase
   H2O + N-(2-Methyl-3-Chlorophenyl)-Anthranilic Acid → D-glucuronate + H+ + Tolfenamic Acid  (cytosol)
   Genes: 657319.3.870_56.peg

156. Troglitazone Glucuronide beta-glucuronidase
   H2O + Troglitazone Glucuronide → D-glucuronate + Troglitazone  (cytosol)
   Genes: 657319.3.870_56.peg

157. N-(2-Hydroxymethyl-3-Chlorophenyl)-Anthranilic Acid beta-glucuronidase
   H2O + N-(2-Hydroxymethyl-3-Chlorophenyl)-Anthranilic Acid → D-glucuronate + H+ + Tolfenamic Acid 2  (cytosol)
   Genes: 657319.3.870_56.peg

158. N-(2-Hydroxymethyl-3-Chloro-4-Hydroxyphenyl)-Anthranilic Acid beta-glucuronidase
   H2O + N-(2-Hydroxymethyl-3-Chloro-4-Hydroxyphenyl)-Anthranilic Acid → D-glucuronate + H+ + Tolfenamic Acid 2A  (cytosol)
   Genes: 657319.3.870_56.peg

159. N-(2-Formyl-3-Chlorophenyl) Anthranilic Acid beta-glucuronidase
   H2O + N-(2-Formyl-3-Chlorophenyl) Anthranilic Acid → D-glucuronate + H+ + Tolfenamic Acid 3  (cytosol)
   Genes: 657319.3.870_56.peg

160. Tolfenamic Acid M4A beta-glucuronidase
   H2O + Tolfenamic Acid M4A → D-glucuronate + H+ + Tolfenamic Acid 1A  (cytosol)
   Genes: 657319.3.870_56.peg

161. N-(2-Methyl-3- Chloro-4-Hydroxyphenyl)-Anthranilic Acid beta-glucuronidase
   H2O + N-(2-Methyl-3- Chloro-4-Hydroxyphenyl)-Anthranilic Acid → D-glucuronate + H+ + Tolfenamic Acid 1A  (cytosol)
   Genes: 657319.3.870_56.peg

162. Tolfenamic Acid M5A beta-glucuronidase
   H2O + Tolfenamic Acid M5A → D-glucuronate + Tolfenamic Acid 1B  (cytosol)
   Genes: 657319.3.870_56.peg

163. Tolfenamic Acid M5B beta-glucuronidase
   H2O + Tolfenamic Acid M5B → D-glucuronate + N-(2-Methyl-3-Chloro-5-Hydroxyphenyl)-Anthranilic Acid  (cytosol)
   Genes: 657319.3.870_56.peg

164. N-(2-Methyl-3-Chloro-5-Hydroxyphenyl)-Anthranilic Acid beta-glucuronidase
   H2O + N-(2-Methyl-3-Chloro-5-Hydroxyphenyl)-Anthranilic Acid → D-glucuronate + H+ + Tolfenamic Acid 1B  (cytosol)
   Genes: 657319.3.870_56.peg

165. N-(2-Carboxy-3-Chlorophenyl)-Anthranilic Acid beta-glucuronidase
   H2O + N-(2-Carboxy-3-Chlorophenyl)-Anthranilic Acid → D-glucuronate + H+ + Tolfenamic Acid 4  (cytosol)
   Genes: 657319.3.870_56.peg

166. N-(2-Methyl-3-Chloro-4-Metoxyphenyl)-Anthranilic Acid beta-glucuronidase
   H2O + N-(2-Methyl-3-Chloro-4-Metoxyphenyl)-Anthranilic Acid → D-glucuronate + H+ + Tolfenamic Acid 1X  (cytosol)
   Genes: 657319.3.870_56.peg

167. Telmisartan Glucuronide beta-glucuronidase
   H2O + Telmisartan Glucuronide → D-glucuronate + H+ + Telmisartan  (cytosol)
   Genes: 657319.3.870_56.peg

168. Tolcapone N-Acetyl Amino Glucuronide beta-glucuronidase
   H2O + Tolcapone N-Acetyl Amino Glucuronide → D-glucuronate + Tolcapone N-Acetyl Amino Metabolite  (cytosol)
   Genes: 657319.3.870_56.peg

169. Tolcapone Amine Glucuronide beta-glucuronidase
   H2O + Tolcapone Amine Glucuronide → D-glucuronate + Tolcapone Amine Derivative  (cytosol)
   Genes: 657319.3.870_56.peg

170. Tolcapone 3-Beta-D-Glucuronide beta-glucuronidase
   H2O + Tolcapone 3-Beta-D-Glucuronide → D-glucuronate + Tolcapone  (cytosol)
   Genes: 657319.3.870_56.peg

171. Tempol 1-O-Glucuronide And 4-O-Glucoside beta-glucuronidase
   H2O + Tempol 1-O-Glucuronide And 4-O-Glucoside → D-glucuronate + H+ + Tempol 4-O-Glucoside  (cytosol)
   Genes: 657319.3.870_56.peg

172. Tempol 4-O-Glucuronide beta-glucuronidase
   H2O + Tempol 4-O-Glucuronide → D-glucuronate + H+ + Tempol Hydroxylamine  (cytosol)
   Genes: 657319.3.870_56.peg

173. thiomethyl-sulphoxide-acetaminophen-glucuronide beta-glucuronidase
   H2O + thiomethyl-sulphoxide-acetaminophen-glucuronide → D-glucuronate + thiomethyl-sulphoxide-conjugate-acetaminophen  (cytosol)
   Genes: 657319.3.870_56.peg

174. Eltrombopag M3 (Glucuronide Conjugate) beta-glucuronidase
   2 S-Adenosyl-L-homocysteine + Eltrombopag M3 (Glucuronide Conjugate) + 4 H+ + 2 NADH → 2 S-Adenosyl-L-methionine + D-glucuronate + 2 NAD+ + Sb-611855 (Intermediate Of M3)  (cytosol)
   Genes: 657319.3.870_56.peg

175. glucuronide-conjugate of 3-methoxy-acetaminophen beta-glucuronidase
   S-Adenosyl-L-methionine + glucuronide-conjugate of 3-methoxy-acetaminophen + H2O → 3-methoxy-acetaminophen + S-Adenosyl-L-homocysteine + D-glucuronate + H+  (cytosol)
   Genes: 657319.3.870_56.peg